A KEGG organism pathway
Organism: Eumetopias jubatus (Steller sea lion) (Eukaryotes > Animals > Mammals > Carnivora)
The steps and any description are KEGG's general ones. This genome's genes are matched to them by orthology.

Interactions and regulation (reference wiring, genes placed by orthology):
* Key: -> activation, -| inhibition, => induced expression, =| repressed expression, --- binding, -+- dissociation, ..> indirect effect, -/- lost interaction, ... state change.
* TNF => VCAM1; SELE; ICAM1
* FASLG -> FAS (binding/association)
* TWF2 -> MYD88
* THOP1 -| KNG1
* IFNG => ICAM1; IDO1/IDO2
* F2RL1 -> GNAQ
* GNAQ -> PLCB1 group (PLCB1, PLCB4, PLCB3, PLCB2) (indirect effect)
* PLCB1 group -> PRKCA group (PRKCA, PRKCB, PRKCG, 114202995 [PRKCB], 114202996 [PRKCB]) (indirect effect) via Calcium cation

Genes:
* IDO1 (114224793): indoleamine 2,3-dioxygenase 1 [K00463; EC 1.13.11.52]
* IDO2 (114224848): indoleamine 2,3-dioxygenase 2 [K00463; EC 1.13.11.52]
* THOP1 (114226166): thimet oligopeptidase isoform X1 [K01392; EC 3.4.24.15]
* PRKCA (114196710): protein kinase C alpha type [K02677; EC 2.7.11.13]
* TNF (114222242): tumor necrosis factor [K03156]
* KNG1 (114207026): kininogen-1 isoform X1 [K03898]
* F2RL1 (114217552): proteinase-activated receptor 2 [K04234]
* FASLG (114223997): tumor necrosis factor ligand superfamily member 6 [K04389]
* FAS (114210338): tumor necrosis factor receptor superfamily member 6 [K04390]
* IL1B (114223431): interleukin-1 beta [K04519]
* GNAQ (114198742): guanine nucleotide-binding protein G(q) subunit alpha [K04634]
* IFNG (114214991): interferon gamma [K04687]
* MYD88 (114212285): myeloid differentiation primary response protein MyD88 isoform X1 [K04729]
* IL6 (114221211): interleukin-6 isoform X1 [K05405]
* IL12A (114209150): interleukin-12 subunit alpha [K05406]
* IL12B (114211944): interleukin-12 subunit beta [K05425]
* IL10 (114221910): interleukin-10 [K05443]
* IL18 (114211321): interleukin 18 [K05482]
* PLCB1 (114216386): 1-phosphatidylinositol 4,5-bisphosphate phosphodiesterase beta-1 [K05858; EC 3.1.4.11]
* PLCB4 (114216392): 1-phosphatidylinositol 4,5-bisphosphate phosphodiesterase beta-4 isoform X1 [K05858; EC 3.1.4.11]
* PLCB3 (114220426): 1-phosphatidylinositol 4,5-bisphosphate phosphodiesterase beta-3 [K05858; EC 3.1.4.11]
* PLCB2 (114221305): 1-phosphatidylinositol 4,5-bisphosphate phosphodiesterase beta-2 [K05858; EC 3.1.4.11]
* LAMA4 (114209944): laminin subunit alpha-4 [K06241]
* ICAM1 (114197761): intercellular adhesion molecule 1 [K06490]
* SELE (114223932): E-selectin [K06494]
* VCAM1 (114207980): vascular cell adhesion protein 1 [K06527]
* APOA1 (114211307): apolipoprotein A-I [K08757]
* TWF2 (114224948): toll-like receptor 9 isoform X1 [K10161]
* NPPA (114213306): natriuretic peptide A [K12334]
* 114215534: hemoglobin subunit alpha-1 [K13822]
* 114215539: hemoglobin subunit alpha [K13822]
* 114204246: hemoglobin subunit beta [K13823]
* 114204247: hemoglobin subunit beta [K13823]
* 114218757: hemoglobin subunit beta-like [K13823]
* PRKCB (114198767): protein kinase C beta type isoform X1 [K19662; EC 2.7.11.13]
* 114202995: protein kinase C alpha type-like [K19662; EC 2.7.11.13]
* 114202996: protein kinase C alpha type-like [K19662; EC 2.7.11.13]
* PRKCG (114201798): protein kinase C gamma type isoform X1 [K19663; EC 2.7.11.13]

This pathway is African trypanosomiasis - Eumetopias jubatus (Steller sea lion).
KEGG pathway eju05143
Class: Human Diseases > Infectious disease: parasitic
